RNA processing > organelle machinery > post-transcriptional gene expression regulation > plastidial mRNA processing factor (PPR10)
Lotus japonicus, MapMan bin assignment (PLAZA 5.0)

Identifier: 16.11.5.3
Parent bin: RNA processing > organelle machinery > post-transcriptional gene expression regulation

Genes assigned to this bin (3):
- Lj5g0019062
- Lj6g0004675
- Lj1g0002494
